MapMan bin: External stimuli response > symbiont > symbiosis signalling pathway
Species: Chenopodium quinoa
Database: MapMan bin assignment (PLAZA 5.0)
Identifier: 26.10.1
Parent bin: External stimuli response > symbiont
Child terms with annotated genes: External stimuli response > symbiont > symbiosis signalling pathway > LysM receptor kinase (NFR1/LYK3) (6); External stimuli response > symbiont > symbiosis signalling pathway > infection-specific kinase (RINRK) (1); External stimuli response > symbiont > symbiosis signalling pathway > LysM receptor kinase (NFR5/NFP) (2); External stimuli response > symbiont > symbiosis signalling pathway > calcium cation channel (DMI1/Pollux/Castor) (2); External stimuli response > symbiont > symbiosis signalling pathway > transcription factor (ERN1) (3); External stimuli response > symbiont > symbiosis signalling pathway > transcription factor (NIN) (9)

External stimuli response > symbiont > symbiosis signalling pathway > LysM receptor kinase (NFR1/LYK3) (6):
- AUR62003207
- AUR62008027
- AUR62033195
- LOC110686225 (lysM domain receptor-like kinase 4)
- LOC110686228 (lysM domain receptor-like kinase 4)
- LOC110712287 (protein LYK5-like)

External stimuli response > symbiont > symbiosis signalling pathway > infection-specific kinase (RINRK) (1):
- LOC110710404 (pollen receptor-like kinase 4)

External stimuli response > symbiont > symbiosis signalling pathway > LysM receptor kinase (NFR5/NFP) (2):
LOC110689694 LOC110728030

External stimuli response > symbiont > symbiosis signalling pathway > calcium cation channel (DMI1/Pollux/Castor) (2):
- AUR62000438
- LOC110701210 (putative ion channel POLLUX-like 2)

External stimuli response > symbiont > symbiosis signalling pathway > transcription factor (ERN1) (3):
LOC110682888, LOC110689547, LOC110704704

External stimuli response > symbiont > symbiosis signalling pathway > transcription factor (NIN) (9):
- AUR62044470
- LOC110687875 (protein NLP9-like)
- LOC110738290 (protein NLP2-like)
- LOC110740093 (protein NLP2-like)
- LOC110722728 (protein NLP6-like)
- LOC110732260 (protein NLP6-like)
- LOC110719799 (protein NLP4-like)
- LOC110732261 (protein NLP6-like)
- LOC110699011 (protein NLP4-like)
